Fatty Acid Degradation in Chimaeribacter arupi
Subsystem of 2060066.9 (emmamglass/ProbioticsAndWomensHealth), a genome-scale metabolic model of Chimaeribacter arupi. It holds 10 reactions and 21 genes.
The model file names no subsystems; reactions are grouped by the subsystem or pathway that their identifiers have in BiGG, VMH, KEGG or MetaCyc, so a group may be only a fragment of its pathway.
Gene identifiers with a prefix, such as efq:DR75_2149, appear to be sequence matches in KEGG and can belong to other species.

1. primary_alcohol:NAD+ oxidoreductase (rxn05871_c), EC 1.1.1.1, 1.1.1.71
   1-Alcohol + NAD <-> NADH + H+ + RCHO  (cytosol)
   Genes: efq:DR75_2149 or sply:Q5A_014100 or ddl:Desdi_2924 or tmo:TMO_b0416 or ebt:EBL_c00780 or reh:H16_B1699 or mdx:BTO20_12475 or serf:L085_20795 or sli:Slin_4200 or atu:Atu1595 or lbq:CKQ53_14550 or xom:XOO1325

2. Aldehyde:NAD+ oxidoreductase (rxn15053_c), EC 1.2.1.3, 1.2.1.5
   H2O + NAD + RCHO <-> Fatty acid + NADH + 2 H+  (cytosol)
   Genes: sld:T261_0279 or kvq:SP68_08255

3. Butanoyl-CoA:oxygen 2-oxidoreductase (rxn31412_c), EC 1.3.3.6, 1.3.8.1, 1.3.99.-
   FAD + Butyryl-CoA <-> Crotonyl-CoA + FADH2  (cytosol)
   Genes: rhm:B5V46_18375 or yru:BD65_2754 or boz:DBV39_08730 or otk:C6570_13815

4. Probable Enoyl-Coa Hydratase/Isomerase (rxn34630_c), EC 4.2.1.-, 4.2.1.17, 4.2.1.55
   H2O + Crotonyl-CoA <-> (S)-3-Hydroxybutyryl-CoA  (cytosol)
   Genes: smar:SM39_4246 or dex:HWD60_13890 or srz:AXX16_1906

5. (S)-3-Hydroxybutanoyl-CoA 3-epimerase (rxn02345_c), EC 5.1.2.3
   (S)-3-Hydroxybutyryl-CoA <-> (R)-3-Hydroxybutanoyl-CoA  (cytosol)
   Genes: smar:SM39_4246 or srz:AXX16_1906

6. Long-Chain-3-Hydroxyacyl-Coa Dehydrogenase (rxn27455_c), EC 1.1.1.211, 1.1.1.35
   NAD + (S)-3-Hydroxybutyryl-CoA <-> Acetoacetyl-CoA + NADH + H+  (cytosol)
   Genes: smar:SM39_4246 or srz:AXX16_1906

7. cis,cis-3,6-Dodecadienoyl-CoA delta3-cis-delta2-trans-isomerase (rxn03254_c), EC 5.3.3.8
   cis,cis-3,6-Dodecadienoyl-CoA <-> trans,cis-Lauro-2,6-dienoyl-CoA  (cytosol)
   Genes: smar:SM39_4246

8. Lauroyl-CoA:(acceptor) 2,3-oxidoreductase (rxn31441_c), EC 1.3.3.6, 1.3.99.-, 1.3.99.13
   FADH2 + (2E)-Dodecenoyl-CoA -> Lauroyl-CoA + FAD  (cytosol)
   Genes: yru:BD65_2754 or boz:DBV39_08730 or otk:C6570_13815

9. Octanoyl-CoA:oxygen 2-oxidoreductase (rxn31439_c), EC 1.3.3.6, 1.3.99.-, 1.3.99.13
   FADH2 + (2E)-Octenoyl-CoA -> Octanoyl-CoA + FAD  (cytosol)
   Genes: yru:BD65_2754 or boz:DBV39_08730 or otk:C6570_13815

10. Decanoyl-CoA:(acceptor) 2,3-oxidoreductase (rxn31451_c), EC 1.3.3.6, 1.3.99.-, 1.3.99.13
   FADH2 + (2E)-Decenoyl-CoA -> Decanoyl-CoA + FAD  (cytosol)
   Genes: yru:BD65_2754 or boz:DBV39_08730 or otk:C6570_13815

Genes: efq:DR75_2149, sply:Q5A_014100, ddl:Desdi_2924, tmo:TMO_b0416, ebt:EBL_c00780, reh:H16_B1699, mdx:BTO20_12475, serf:L085_20795, sli:Slin_4200, atu:Atu1595, lbq:CKQ53_14550, xom:XOO1325, sld:T261_0279, kvq:SP68_08255, rhm:B5V46_18375, yru:BD65_2754, boz:DBV39_08730, otk:C6570_13815, smar:SM39_4246, srz:AXX16_1906, dex:HWD60_13890